DTTP biosynthesis in Aquaticitalea lipolytica

Class: Pyrimidine metabolism. Proteins placed by automatic annotation (unreviewed entries).

Member: thymidylate synthase (EC 2.1.1.45). Genes: thyA (GCM10011531_25420, A0A8J2XI31)
  dUMP + (6R)-5,10-methylene-5,6,7,8-tetrahydrofolate = 7,8-dihydrofolate + dTMP [RHEA:12104]
